One subsystem of Aeromonas_bestiarum_S11_bc11_testmultiplegenomes (TheMEMOLab/SalmonMicrobialGenomeAtlas_SMGA), a genome-scale metabolic model of Aeromonas bestiarum: 3 reactions and 3 genes.
The model file names no subsystems; reactions are grouped by the subsystem or pathway that their identifiers have in BiGG, VMH, KEGG or MetaCyc, so a group may be only a fragment of its pathway.

1. D Fructose 6 phosphate D glyceraldehyde 3 phosphate glycolaldehyde transferase, EC 2.2.1.1
   D-Fructose 6-phosphate + Glyceraldehyde 3-phosphate ⇌ D-Xylulose 5-phosphate + D-Erythrose 4-phosphate  (cytosol)
   Genes: Aeromonas_bestiarum_S11_bc11__testmultiplegenomes.RAST.CDS.1577

2. Sedoheptulose 1 7 bisphosphate D glyceraldehyde 3 phosphate lyase, EC 4.1.2.-, 4.1.2.13
   Sedoheptulose 1,7-bisphosphate ⇌ Dihydroxyacetone phosphate + D-Erythrose 4-phosphate  (cytosol)
   Genes: Aeromonas_bestiarum_S11_bc11__testmultiplegenomes.RAST.CDS.1147

3. ATP D ribulose 5 phosphate 1 phosphotransferase, EC 2.7.1.19
   ATP + D-Ribulose 5-phosphate → H+ + ADP + D-Ribulose 1,5-bisphosphate  (cytosol)
   Genes: Aeromonas_bestiarum_S11_bc11__testmultiplegenomes.RAST.CDS.1366

Genes: Aeromonas_bestiarum_S11_bc11__testmultiplegenomes.RAST.CDS.1577, Aeromonas_bestiarum_S11_bc11__testmultiplegenomes.RAST.CDS.1366, Aeromonas_bestiarum_S11_bc11__testmultiplegenomes.RAST.CDS.1147

Subsystem: Carbon fixation in photosynthetic organisms